Pathway: DNA replication - Ruoffia tabacinasalis
KEGG pathway rtf03030
Organism: Ruoffia tabacinasalis (Prokaryotes > Bacteria > Bacilli > Ruoffia)
Genes are placed on KEGG's reference pathway by orthology. The organism may not use every step.
Only part of this genome's gene assignments is listed here.
Class: Genetic Information Processing > Replication and repair

[Genes]
- ligA (VQP54_03785): NAD-dependent DNA ligase LigA [K01972; EC 6.5.1.2]
- dnaB (VQP54_06650): replicative DNA helicase [K02314; EC 5.6.2.3]
- dnaG (VQP54_00900): DNA primase [K02316; EC 2.7.7.101]
- polA (VQP54_10830): DNA polymerase I [K02335; EC 2.7.7.7]
- dnaN (VQP54_06710): DNA polymerase III subunit beta [K02338; EC 2.7.7.7]
- holA (VQP54_02210): DNA polymerase III subunit delta [K02340; EC 2.7.7.7]
- VQP54_06000: hypothetical protein [K02341; EC 2.7.7.7]
- VQP54_05550: 3'-5' exonuclease [K02342; EC 2.7.7.7]
